Paraburkholderia_fungorum_MAG_03__testmultiplegenomes_RAST_fbamodel_SEED_model (TheMEMOLab/SalmonMicrobialGenomeAtlas_SMGA): Alanine, aspartate and glutamate metabolism
Organism: Paraburkholderia fungorum
18 reactions and 44 genes.
The model file names no subsystems; reactions are grouped by the subsystem or pathway that their identifiers have in BiGG, VMH, KEGG or MetaCyc, so a group may be only a fragment of its pathway.

reaction | equation | compartment | EC | gene rule | PMID
rxn00113_c0: Carbon dioxide ammonia ligase ADP forming carbamate phosphorylating | H2O + 2 ATP + CO2 + NH3 -> 2 ADP + Phosphate + 3 H+ + Carbamoylphosphate | cytosol_0 | 6.3.4.16, 6.3.4.16- | Paraburkholderia_fungorum_MAG_03__testmultiplegenomes.RAST.CDS.1761 | -
rxn00342_c0: L-Asparagine amidohydrolase | H2O + L-Asparagine -> NH3 + L-Aspartate | cytosol_0 | 3.5.1.1, 3.5.1.38 | Paraburkholderia_fungorum_MAG_03__testmultiplegenomes.RAST.CDS.1032 | -
rxn00262_c0: L-Aspartic acid:oxygen oxidoreductase (deaminating) | H2O + O2 + L-Aspartate -> NH3 + H2O2 + Oxaloacetate | cytosol_0 | 1.4.3.16, 1.4.3.2 | Paraburkholderia_fungorum_MAG_03__testmultiplegenomes.RAST.CDS.6249 | -
rxn00260_c0: L-Aspartate:2-oxoglutarate aminotransferase | 2-Oxoglutarate + L-Aspartate <-> L-Glutamate + Oxaloacetate | cytosol_0 | 2.6.1.1 | Paraburkholderia_fungorum_MAG_03__testmultiplegenomes.RAST.CDS.3690 or Paraburkholderia_fungorum_MAG_03__testmultiplegenomes.RAST.CDS.6597 or Paraburkholderia_fungorum_MAG_03__testmultiplegenomes.RAST.CDS.4577 or (Paraburkholderia_fungorum_MAG_03__testmultiplegenomes.RAST.CDS.2289 or Paraburkholderia_fungorum_MAG_03__testmultiplegenomes.RAST.CDS.3467 or Paraburkholderia_fungorum_MAG_03__testmultiplegenomes.RAST.CDS.1921 or Paraburkholderia_fungorum_MAG_03__testmultiplegenomes.RAST.CDS.4465 or Paraburkholderia_fungorum_MAG_03__testmultiplegenomes.RAST.CDS.5888 or Paraburkholderia_fungorum_MAG_03__testmultiplegenomes.RAST.CDS.1245 or Paraburkholderia_fungorum_MAG_03__testmultiplegenomes.RAST.CDS.606 or Paraburkholderia_fungorum_MAG_03__testmultiplegenomes.RAST.CDS.4577 or Paraburkholderia_fungorum_MAG_03__testmultiplegenomes.RAST.CDS.2017 or Paraburkholderia_fungorum_MAG_03__testmultiplegenomes.RAST.CDS.1300 or Paraburkholderia_fungorum_MAG_03__testmultiplegenomes.RAST.CDS.5795) | -
rxn00191_c0: L-Alanine:2-oxoglutarate aminotransferase | 2-Oxoglutarate + L-Alanine <-> Pyruvate + L-Glutamate | cytosol_0 | 2.6.1.2 | Paraburkholderia_fungorum_MAG_03__testmultiplegenomes.RAST.CDS.1003 | -
rxn00555_c0: L glutamine D fructose 6 phosphate isomerase deaminating | L-Glutamine + D-fructose-6-phosphate <-> L-Glutamate + D-Glucosamine phosphate | cytosol_0 | 2.6.1.16 | Paraburkholderia_fungorum_MAG_03__testmultiplegenomes.RAST.CDS.3051 | -
rxn00182_c0: L-Glutamate:NAD+ oxidoreductase (deaminating) | H2O + NAD + L-Glutamate <-> NADH + NH3 + 2-Oxoglutarate + H+ | cytosol_0 | 1.4.1.2, 1.4.1.3, 1.4.1.4 | Paraburkholderia_fungorum_MAG_03__testmultiplegenomes.RAST.CDS.4725 or Paraburkholderia_fungorum_MAG_03__testmultiplegenomes.RAST.CDS.1525 | -
rxn01204_c0: 4-Aminobutanoate:2-oxoglutarate aminotransferase | 2-Oxoglutarate + GABA <-> L-Glutamate + 4-Oxobutanoate | cytosol_0 | 2.6.1.19 | Paraburkholderia_fungorum_MAG_03__testmultiplegenomes.RAST.CDS.1517 | -
rxn00187_c0: L-Glutamate:ammonia ligase (ADP-forming) | ATP + NH3 + L-Glutamate -> ADP + Phosphate + L-Glutamine + H+ | cytosol_0 | 6.3.1.2 | Paraburkholderia_fungorum_MAG_03__testmultiplegenomes.RAST.CDS.1893 or (Paraburkholderia_fungorum_MAG_03__testmultiplegenomes.RAST.CDS.2450 or Paraburkholderia_fungorum_MAG_03__testmultiplegenomes.RAST.CDS.5470 or Paraburkholderia_fungorum_MAG_03__testmultiplegenomes.RAST.CDS.6370 or Paraburkholderia_fungorum_MAG_03__testmultiplegenomes.RAST.CDS.358) | -
rxn00189_c0: L-Glutamine amidohydrolase | H2O + L-Glutamine -> NH3 + L-Glutamate | cytosol_0 | 3.5.1.2, 3.5.1.38, 6.3.5.4 | Paraburkholderia_fungorum_MAG_03__testmultiplegenomes.RAST.CDS.2481 or Paraburkholderia_fungorum_MAG_03__testmultiplegenomes.RAST.CDS.3183 or Paraburkholderia_fungorum_MAG_03__testmultiplegenomes.RAST.CDS.2182 or Paraburkholderia_fungorum_MAG_03__testmultiplegenomes.RAST.CDS.3182 | -
rxn00184_c0: L-Glutamate:NADP+ oxidoreductase (deaminating) | H2O + NADP + L-Glutamate <-> NADPH + NH3 + 2-Oxoglutarate + H+ | cytosol_0 | 1.4.1.3, 1.4.1.4 | (Paraburkholderia_fungorum_MAG_03__testmultiplegenomes.RAST.CDS.4258 or Paraburkholderia_fungorum_MAG_03__testmultiplegenomes.RAST.CDS.2874 or Paraburkholderia_fungorum_MAG_03__testmultiplegenomes.RAST.CDS.3294 or Paraburkholderia_fungorum_MAG_03__testmultiplegenomes.RAST.CDS.2565) or Paraburkholderia_fungorum_MAG_03__testmultiplegenomes.RAST.CDS.3295 or Paraburkholderia_fungorum_MAG_03__testmultiplegenomes.RAST.CDS.4725 | -
rxn00085_c0: L-Glutamate:NADP+ oxidoreductase (transaminating) | NADP + 2 L-Glutamate <-> NADPH + 2-Oxoglutarate + L-Glutamine + H+ | cytosol_0 | 1.4.1.13 | (Paraburkholderia_fungorum_MAG_03__testmultiplegenomes.RAST.CDS.3294 or Paraburkholderia_fungorum_MAG_03__testmultiplegenomes.RAST.CDS.2565 or Paraburkholderia_fungorum_MAG_03__testmultiplegenomes.RAST.CDS.4258 or Paraburkholderia_fungorum_MAG_03__testmultiplegenomes.RAST.CDS.2874) and Paraburkholderia_fungorum_MAG_03__testmultiplegenomes.RAST.CDS.3295 | -
rxn00504_c0: S 1 pyrroline 5 carboxylate NADP plus oxidoreductase | 2 H2O + NADP + 1-Pyrroline-5-carboxylate <-> NADPH + L-Glutamate + H+ | cytosol_0 | 1.5.1.12 | Paraburkholderia_fungorum_MAG_03__testmultiplegenomes.RAST.CDS.2914 | -
rxn00509_c0: Succinate-semialdehyde:NADP+ oxidoreductase | H2O + NADP + 4-Oxobutanoate -> NADPH + Succinate + 2 H+ | cytosol_0 | 1.2.1.16, 1.2.1.79 | Paraburkholderia_fungorum_MAG_03__testmultiplegenomes.RAST.CDS.5265 or Paraburkholderia_fungorum_MAG_03__testmultiplegenomes.RAST.CDS.2427 or Paraburkholderia_fungorum_MAG_03__testmultiplegenomes.RAST.CDS.6659 or Paraburkholderia_fungorum_MAG_03__testmultiplegenomes.RAST.CDS.694 | -
rxn00508_c0: Succinate-semialdehyde:NAD+ oxidoreductase | H2O + NAD + 4-Oxobutanoate -> NADH + Succinate + 2 H+ | cytosol_0 | 1.2.1.16, 1.2.1.24 | Paraburkholderia_fungorum_MAG_03__testmultiplegenomes.RAST.CDS.5269 | -
rxn00348_c0: aspartate racemase | L-Aspartate <-> D-Aspartate | cytosol_0 | 5.1.1.13 | Paraburkholderia_fungorum_MAG_03__testmultiplegenomes.RAST.CDS.4390 | -
rxn01434_c0: L-Citrulline:L-aspartate ligase (AMP-forming) | ATP + L-Aspartate + Citrulline -> PPi + AMP + 2 H+ + L-Argininosuccinate | cytosol_0 | 6.3.4.5 | Paraburkholderia_fungorum_MAG_03__testmultiplegenomes.RAST.CDS.6185 | -
rxn00802_c0: 2 Nomega L argininosuccinate arginine lyase fumarate forming | L-Argininosuccinate <-> L-Arginine + Fumarate | cytosol_0 | 4.3.2.1 | Paraburkholderia_fungorum_MAG_03__testmultiplegenomes.RAST.CDS.2167 | -